D-Amino acid metabolism - Endozoicomonas montiporae
KEGG pathway emp00470
Organism: Endozoicomonas montiporae (Prokaryotes > Bacteria > other Gammaproteobacteria > Endozoicomonas)
Derived from the reference map by orthology, which does not show that the pathway is active here.
Class: Metabolism > Metabolism of other amino acids

Reactions
L-Alanine <=> D-Alanine (R00401, EC 5.1.1.1). Catalysed by alanine racemase: alr (EZMO1_4813).
D-Alanine => D-Alanyl-D-alanine. ATP + 2 D-Alanine <=> ADP + Orthophosphate + D-Alanyl-D-alanine (R01150, EC 6.3.2.4). Catalysed by D-alanine-D-alanine ligase: ddl1 (EZMO1_3164), ddl2 (EZMO1_3828).
L-Aspartate <=> D-Aspartate (R00491, EC 5.1.1.13). Catalysed by aspartate racemase: racD (EZMO1_0810).
D-Glutamine => D-Glutamate. D-Glutamine + H2O <=> D-Glutamate + Ammonia (R01579, EC 3.5.1.2). Catalysed by glutaminase: glsA (EZMO1_0570).
D-Glutamate => UDP-N-acetylmuramoyl-L-alanyl-D-glutamate. ATP + UDP-N-acetylmuramoyl-L-alanine + D-Glutamate <=> ADP + Orthophosphate + UDP-N-acetylmuramoyl-L-alanyl-D-glutamate (R02783, EC 6.3.2.9). Catalysed by UDP-N-acetylmuramoylalanine--D-glutamate ligase: murD (EZMO1_3168).
L-Glutamate <=> D-Glutamate (R00260, EC 5.1.1.3). Catalysed by glutamate racemase: murI (EZMO1_0098).
LL-2,6-Diaminoheptanedioate <=> meso-2,6-Diaminoheptanedioate (R02735, EC 5.1.1.7). Catalysed by diaminopimelate epimerase: dapF (EZMO1_4658).
meso-2,6-Diaminoheptanedioate => L-Lysine. meso-2,6-Diaminoheptanedioate <=> L-Lysine + CO2 (R00451, EC 4.1.1.20). Catalysed by diaminopimelate decarboxylase: lysA1 (EZMO1_0454), lysA2 (EZMO1_4659).
